Organism: Vanilla planifolia
Source: MapMan bin assignment (PLAZA 5.0)

Genes assigned to this bin (2):
- HPP92_024254
- HPP92_024268

MapMan bin: Cell cycle organisation > mitosis and meiosis > meiotic recombination > meiotic crossover > class II interference-insensitive crossover pathway > MUS81-independent pathway > endonuclease (FAN1)
Identifier: 13.3.5.5.2.2.1
Parent bin: Cell cycle organisation > mitosis and meiosis > meiotic recombination > meiotic crossover > class II interference-insensitive crossover pathway > MUS81-independent pathway
